L-isoleucine biosynthesis IV in Ectocarpus fasciculatus
Subsystem of 16bestgem Ectocarpus fasciculatus MALE, a genome-scale metabolic model of Ectocarpus fasciculatus. It holds 3 reactions and 9 genes.

- H+ + pyruvate + 2-oxobutanoate → (S)-2-aceto-2-hydroxybutanoate + CO2 in the cytosol. 2-aceto-2-hydroxy-butyrate synthase, encoded by (E_fasciculatus_M_contig203_6781_1 and E_fasciculatus_M_contig739_17074_1) or (E_fasciculatus_M_contig244_8161_1) or (E_fasciculatus_M_contig137_3119_1).
- L-isoleucine + 2-oxoglutarate ⇌ L-glutamate + (3S)-3-methyl-2-oxopentanoate in the cytosol. L-Isoleucine:2-oxoglutarate aminotransferase, encoded by (E_fasciculatus_M_contig1_250_1 and E_fasciculatus_M_contig1_246_1) or (E_fasciculatus_M_contig173_5171_1) or (E_fasciculatus_M_contig1_251_1) or (E_fasciculatus_M_contig1_250_1) or (E_fasciculatus_M_contig1_246_1).
- (R)-2,3-dihydroxy-3-methylpentanoate → (3S)-3-methyl-2-oxopentanoate + H2O in the cytosol. 2,3-Dihydroxy-3-methylvalerate dehydratase, encoded by E_fasciculatus_M_contig51_14256_1.